Organism: Pseudotamlana carrageenivorans. Proteins placed by automatic annotation (unreviewed entries).

Sub-pathway: 2-amino-4-hydroxy-6-hydroxymethyl-7,8-dihydropteridine diphosphate from 7,8-dihydroneopterin triphosphate
Step 3 of 4: dihydroneopterin aldolase (EC 4.1.2.25). Genes: folB (C1A40_06555, A0A2I7SGW7)
  7,8-dihydroneopterin = 6-hydroxymethyl-7,8-dihydropterin + glycolaldehyde [RHEA:10540]

Sub-pathway: 7,8-dihydrofolate from 2-amino-4-hydroxy-6-hydroxymethyl-7,8-dihydropteridine diphosphate and 4-aminobenzoate
Step 1 of 2: dihydropteroate synthase (EC 2.5.1.15). Genes: folP (C1A40_11790, A0A2I7SJL9)
  (7,8-dihydropterin-6-yl)methyl diphosphate + 4-aminobenzoate = 7,8-dihydropteroate + diphosphate [RHEA:19949]

Not placed at a step:
Other members. Genes: folK (C1A40_05655, A0A2I7SGL8), C1A40_09430 (A0A2I7SID9)

Pathway: tetrahydrofolate biosynthesis (cofactor biosynthesis) in Pseudotamlana carrageenivorans.
